EMBL GEMs Roseobacter litoralis Och 149: Murein Biosynthesis
Organism: Roseobacter litoralis Och 149
12 reactions and 9 genes.
The model file names no subsystems; reactions are grouped by the subsystem or pathway that their identifiers have in BiGG, VMH, KEGG or MetaCyc, so a group may be only a fragment of its pathway.

1. N-Acetylneuraminate pyruvate-lyase (ACNPLYS), EC 2.5.1.56
   N-Acetyl-D-mannosamine + H2O + Phosphoenolpyruvate → N-Acetylneuraminate + Phosphate  (cytosol)
   Genes: WP_044025781.1

2. Murein D,D-carboxypeptidase (murein5p3p) (periplasm) (MDDCP5pp), EC 3.4.16.4
   H2O + Two linked disacharide pentapeptide and tripeptide murein units (uncrosslinked, middle of chain) → D-Alanine + Two linked disacharide tetrapeptide and tripeptide murein units (uncrosslinked, middle of chain)  (periplasm)
   Genes: WP_013962540.1 or WP_013963336.1 or WP_013963370.1

3. Murein polymerizing transglycosylase (MPTG)
   2 Undecaprenyl-diphospho-N-acetylmuramoyl-(N-acetylglucosamine)-L-ala-D-glu-meso-2,6-diaminopimeloyl-D-ala-D-ala [cytosol] → 2 H+ [cytosol] + 2 Undecaprenyl diphosphate [cytosol] + Two linked disacharide pentapeptide murein units (uncrosslinked, middle of chain) [periplasm]
   Genes: WP_013961546.1 or WP_013962467.1 or WP_085977365.1

4. Murein crosslinking transpeptidase 1A:(A2pm->D-ala) (periplasm) (MCTP1App)
   Two linked disacharide pentapeptide murein units (uncrosslinked, middle of chain) → D-Alanine + Two disacharide linked murein units, pentapeptide crosslinked tetrapeptide (A2pm->D-ala) (middle of chain)  (periplasm)
   Genes: WP_013963405.1

5. Murein D,D-carboxypeptidase (murein5px4p) (periplasm) (MDDCP1pp), EC 3.4.16.4
   H2O + Two disacharide linked murein units, pentapeptide crosslinked tetrapeptide (A2pm->D-ala) (middle of chain) → D-Alanine + Two disacharide linked murein units, tetrapeptide corsslinked tetrapeptide (A2pm->D-ala) (middle of chain)  (periplasm)
   Genes: WP_013962540.1 or WP_013963336.1 or WP_013963370.1

6. Murein crosslinking transpeptidase 1B:(A2pm->A2pm) (periplasm) (MCTP1Bpp)
   Two linked disacharide pentapeptide murein units (uncrosslinked, middle of chain) → D-Alanyl-D-alanine + Two disacharide linked murein units, pentapeptide corsslinked tripeptide (A2pm->A2pm) (middle of chain)  (periplasm)
   Genes: WP_013963405.1

7. Murein L,D-carboxypeptidase (murein5px3p) (periplasm) (MLDCP3App), EC 3.4.17.13
   H2O + Two disacharide linked murein units, pentapeptide corsslinked tripeptide (A2pm->A2pm) (middle of chain) → D-Alanyl-D-alanine + Two disacharide linked murein units, tripeptide crosslinked tripeptide (A2pm->A2pm) (middle of chain)  (periplasm)

8. Murein D,D-carboxypeptidase (murein5p5p) (periplasm) (MDDCP3pp), EC 3.4.16.4
   H2O + Two linked disacharide pentapeptide murein units (uncrosslinked, middle of chain) → D-Alanine + Two linked disacharide pentapeptide and tetrapeptide murein units (uncrosslinked, middle of chain)  (periplasm)
   Genes: WP_013962540.1 or WP_013963336.1 or WP_013963370.1

9. Murein D,D-carboxypeptidase (murein5p4p) (periplasm) (MDDCP4pp), EC 3.4.16.4
   H2O + Two linked disacharide pentapeptide and tetrapeptide murein units (uncrosslinked, middle of chain) → D-Alanine + Two linked disacharide tetrapeptide murein units (uncrosslinked, middle of chain)  (periplasm)
   Genes: WP_013962540.1 or WP_013963336.1 or WP_013963370.1

10. Murein polymerizing transglycosylase 2 (three linked units) (MPTG2)
   Undecaprenyl-diphospho-N-acetylmuramoyl-(N-acetylglucosamine)-L-ala-D-glu-meso-2,6-diaminopimeloyl-D-ala-D-ala [cytosol] + Two linked disacharide pentapeptide murein units (uncrosslinked, middle of chain) [periplasm] → H+ [cytosol] + Undecaprenyl diphosphate [cytosol] + Three linked disacharide pentapeptide murein units (uncrosslinked, middle of chain) [periplasm]
   Genes: WP_013963731.1

11. Murein crosslinking transpeptidase 1A:(A2pm->D-ala) (periplasm) (MCTP2App)
   Three linked disacharide pentapeptide murein units (uncrosslinked, middle of chain) → 2 D-Alanine + Three disacharide linked murein units (pentapeptide crosslinked tetrapeptide (A2pm->D-ala) tetrapeptide corsslinked tetrapeptide (A2pm->D-ala)) (middle of chain)  (periplasm)
   Genes: WP_013963405.1

12. Murein D,D-carboxypeptidase (murein5px4px4p) (periplasm) (MDDCP2pp), EC 3.4.16.4
   H2O + Three disacharide linked murein units (pentapeptide crosslinked tetrapeptide (A2pm->D-ala) tetrapeptide corsslinked tetrapeptide (A2pm->D-ala)) (middle of chain) → D-Alanine + Three disacharide linked murein units (tetrapeptide crosslinked tetrapeptide (A2pm->D-ala) & tetrapeptide corsslinked tetrapeptide (A2pm->D-ala)) (middle of chain)  (periplasm)
   Genes: WP_013962540.1 or WP_013963336.1 or WP_013963370.1

Genes: WP_044025781.1, WP_013963405.1, WP_013962540.1, WP_013963336.1, WP_013963370.1, WP_013961546.1, WP_013962467.1, WP_085977365.1, WP_013963731.1